Cofactor and Prosthetic Group Biosynthesis in Helicobacter suis HS1
Subsystem of EMBL GEMs Helicobacter suis HS1, a genome-scale metabolic model of Helicobacter suis HS1. It holds 83 reactions and 62 genes.
The model file names no subsystems; reactions are grouped by the subsystem or pathway that their identifiers have in BiGG, VMH, KEGG or MetaCyc, so a group may be only a fragment of its pathway.

- 4-Hydroxy-L-threonine + ATP → ADP + H+ + O-Phospho-4-hydroxy-L-threonine in the cytosol. 4-Hydroxy-L-threonine kinase (EC 2.7.1), no gene assigned.
- 1-deoxy-D-xylulose 5-phosphate + NAD+ + O-Phospho-4-hydroxy-L-threonine → CO2 + H+ + 2 H2O + NADH + Pyridoxine 5'-phosphate + Phosphate in the cytosol. Pyridoxine 5'-phosphate synthase, encoded by WP_006564069.1 and WP_006564070.1.
- O2 + Pyridoxine 5'-phosphate → Hydrogen peroxide + Pyridoxal 5'-phosphate in the cytosol. Pyridoxine 5'-phosphate oxidase (EC 1.4.3.5), encoded by WP_006564105.1.
- L-Alanine + Pyridoxal 5'-phosphate → Pyridoxamine 5'-phosphate + Pyruvate in the cytosol. Alanine transaminase, no gene assigned.
- H2O + O2 + Pyridoxamine 5'-phosphate → Hydrogen peroxide + Ammonium + Pyridoxal 5'-phosphate in the cytosol. Pyridoxamine 5'-phosphate oxidase (EC 1.4.3.5), encoded by WP_006564105.1.
- Glyceraldehyde 3-phosphate + H+ + Pyruvate → CO2 + 1-deoxy-D-xylulose 5-phosphate in the cytosol. 1-deoxy-D-xylulose 5-phosphate synthase (EC 2.2.1.7), encoded by dxs [WP_006564902_1].
- 1-deoxy-D-xylulose 5-phosphate + H+ + NADPH → 2-C-methyl-D-erythritol 4-phosphate + NADP+ in the cytosol. 1-deoxy-D-xylulose reductoisomerase (EC 1.1.1.267), encoded by WP_073115640.1.
- 2-C-methyl-D-erythritol 4-phosphate + CTP + H+ → 4-(cytidine 5'-diphospho)-2-C-methyl-D-erythritol + Diphosphate in the cytosol. 2-C-methyl-D-erythritol 4-phosphate cytidylyltransferase (EC 2.7.7.60), encoded by ispF [WP_006564330_1].
- 4-(cytidine 5'-diphospho)-2-C-methyl-D-erythritol + ATP → 2-phospho-4-(cytidine 5'-diphospho)-2-C-methyl-D-erythritol + ADP + H+ in the cytosol. 4-(cytidine 5'-diphospho)-2-C-methyl-D-erythritol kinase (EC 2.7.1.148), encoded by WP_006564565.1.
- 2-phospho-4-(cytidine 5'-diphospho)-2-C-methyl-D-erythritol → 2-C-methyl-D-erythritol 2,4-cyclodiphosphate + CMP in the cytosol. 2-C-methyl-D-erythritol 2,4-cyclodiphosphate synthase (EC 4.6.1.12), encoded by ispF [WP_006564330_1].
- ATP + L-Cysteine + 1-deoxy-D-xylulose 5-phosphate + L-Tyrosine → 4-Methyl-5-(2-phosphoethyl)-thiazole + L-Alanine + AMP + CO2 + H+ + H2O + Diphosphate + 4-Hydroxy-benzyl alcohol in the cytosol. Thiazole phosphate synthesis, no gene assigned.
- 2-Methyl-4-amino-5-hydroxymethylpyrimidine diphosphate + 4-Methyl-5-(2-phosphoethyl)-thiazole + H+ → Diphosphate + Thiamin monophosphate in the cytosol. Thiamine-phosphate diphosphorylase (EC 2.5.1.3), encoded by thiE [WP_006563816_1].
- ATP + Thiamin monophosphate → ADP + Thiamine diphosphate in the cytosol. Thiamine-phosphate kinase (EC 2.7.4.16), encoded by WP_050780155.1.
- 2 H2O + Thiamine diphosphate → H+ + 2 Phosphate + Thiamin in the cytosol. Acidphosphatase (EC 3.1.3.2), no gene assigned.
- 4-amino-4-deoxychorismate → 4-Aminobenzoate + H+ + Pyruvate in the cytosol. 4-aminobenzoate synthase (EC 4.1.3.38), encoded by mltG [WP_006564575_1].
- 5-Amino-6-(5'-phosphoribosylamino)uracil + H+ + NADPH → 5-Amino-6-(5'-phosphoribitylamino)uracil + NADP+ in the cytosol. 5-amino-6-(5-phosphoribosylamino)uracil reductase (EC 1.1.1.193), encoded by WP_006564350.1.
- 5-Amino-6-(5'-phosphoribitylamino)uracil + H2O → 4-(1-D-Ribitylamino)-5-aminouracil + Phosphate in the cytosol. Pyrimidine phosphatase (EC 3.1.3.-), no gene assigned.
- 4-(1-D-Ribitylamino)-5-aminouracil + 3,4-dihydroxy-2-butanone 4-phosphate → 6,7-Dimethyl-8-(1-D-ribityl)lumazine + 2 H2O + Phosphate in the cytosol. Riboflavin synthase (EC 2.5.1.78), encoded by ribH [WP_006564441_1] and ribE [WP_006564681_1].
- 2 6,7-Dimethyl-8-(1-D-ribityl)lumazine → 4-(1-D-Ribitylamino)-5-aminouracil + Riboflavin in the cytosol. Riboflavin synthase (EC 2.5.1.9), encoded by ribH [WP_006564441_1] and ribE [WP_006564681_1].
- ATP + Riboflavin → ADP + FMN + H+ in the cytosol. Riboflavin kinase (EC 2.7.1.26), encoded by HXS61_RS00765 [WP_006563908_1].
- ATP + FMN + H+ → FAD + Diphosphate in the cytosol. FMN adenylyltransferase (EC 2.7.7.2), encoded by HXS61_RS00765 [WP_006563908_1].
- FMN + H+ + NADH → Reduced FMN + NAD+ in the cytosol. FMN reductase (EC 1.5.1.42), encoded by WP_006564693.1.
- L-Aspartate + H+ → Beta-Alanine + CO2 in the cytosol. Aspartate 1-decarboxylase (EC 4.1.1.15), encoded by WP_006563962.1.
- Beta-Alanine + ATP + (R)-Pantoate → AMP + H+ + (R)-Pantothenate + Diphosphate in the cytosol. Pantothenate synthase (EC 6.3.2.1), encoded by WP_006564438.1.
- ATP + (R)-Pantothenate → D-4'-Phosphopantothenate + ADP + H+ in the cytosol. Pantothenate kinase (EC 2.7.1.33), encoded by HXS61_RS06780 [WP_006564932_1].
- D-4'-Phosphopantothenate + CTP + L-Cysteine → N-((R)-4-Phosphopantothenoyl)-L-cysteine + CMP + H+ + Diphosphate in the cytosol. Phosphopantothenate-cysteine ligase (EC 6.3.2.5), encoded by WP_006563910.1.
- N-((R)-4-Phosphopantothenoyl)-L-cysteine + H+ → CO2 + Pantetheine 4'-phosphate in the cytosol. Phosphopantothenoylcysteine decarboxylase (EC 4.1.1.36), encoded by WP_006563910.1.
- ATP + H+ + Pantetheine 4'-phosphate → Dephospho-CoA + Diphosphate in the cytosol. Pantetheine-phosphate adenylyltransferase (EC 2.7.7.3), encoded by coaD [WP_034377068_1].
- ATP + Dephospho-CoA → ADP + CoA + H+ in the cytosol. Dephospho-CoA kinase (EC 2.7.1.24), encoded by WP_006564051.1.
- L-Aspartate + Fumarate → H+ + Iminoaspartate + Succinate in the cytosol. L-aspartate oxidase (EC 1.5.99), no gene assigned.
- Dihydroxyacetone phosphate + Iminoaspartate → 2 H2O + Phosphate + Quinolinate in the cytosol. Quinolinate synthase (EC 2.5.1.72), no gene assigned.
- 2 H+ + 5-Phospho-alpha-D-ribose 1-diphosphate + Quinolinate → CO2 + Nicotinate D-ribonucleotide + Diphosphate in the cytosol. Nicotinate-nucleotide diphosphorylase (carboxylating) (EC 2.4.2.19), encoded by nadC [WP_006564099_1].
- L-Cysteine + Dethiobiotin → L-Alanine + Biotin + 2 H+ in the cytosol. Biotin synthase (ala-L producing), encoded by HXS61_RS06155 [WP_006564444_1].
- Dethiobiotin + 2 Sulfur ⇌ Biotin + Hydrogen sulfide in the cytosol. Biotin synthase (EC 2.8.1.6), no gene assigned.
- D-Ribulose 5-phosphate → 3,4-dihydroxy-2-butanone 4-phosphate + Formate + H+ in the cytosol. 3,4-Dihydroxy-2-butanone-4-phosphate synthase (EC 4.1.99.12), encoded by HXS61_RS01015 [WP_034376807_1].
- ATP + Dihydropteroate + L-Glutamate → ADP + 7,8-Dihydrofolate + H+ + Phosphate in the cytosol. Dihydrofolate synthase (EC 6.3.2.17), encoded by HXS61_RS06615 [WP_006564549_1].
- 7,8-Dihydrofolate + H+ + NADPH ⇌ NADP+ + 5,6,7,8-Tetrahydrofolate in the cytosol. Dihydrofolate reductase (EC 1.5.1.3), no gene assigned.
- H+ + O-Succinylbenzoyl-CoA → 1,4-dihydroxy-2-napthoyl-CoA + H2O in the cytosol. 1,4-dihydroxy-2-napthoyl-CoA synthase, no gene assigned.
- 1,4-dihydroxy-2-napthoyl-CoA + H2O → CoA + 1,4-Dihydroxy-2-naphthoate + H+ in the cytosol. 1,4-dihydroxy-2-napthoyl-CoA thioesterase, encoded by WP_006564045.1.
- 1,4-Dihydroxy-2-naphthoate + All-trans-Octaprenyl diphosphate → 2-Demethylmenaquinone 8 + CO2 + H+ + Diphosphate in the cytosol. 1,4-dihydroxy-2-naphthoate octaprenyltransferase, no gene assigned.
- 2-Demethylmenaquinone 8 + S-Adenosyl-L-methionine → S-Adenosyl-L-homocysteine + H+ + Menaquinone 8 in the cytosol. S-adenosylmethione:2-demethylmenaquinone methyltransferase, no gene assigned.
- H+ + 1-hydroxy-2-methyl-2-(E)-butenyl 4-diphosphate + NADH → Dimethylallyl diphosphate + H2O + NAD+ in the cytosol. 1-hydroxy-2-methyl-2-(E)-butenyl 4-diphosphate reductase (dmpp) (EC 1.17.1.2), encoded by WP_006564638.1 or WP_006564848.1.
- Dimethylallyl diphosphate + Isopentenyl diphosphate → Geranyl diphosphate + Diphosphate in the cytosol. Dimethylallyltranstransferase (EC 2.5.1.1), encoded by WP_006563965.1.
- Geranyl diphosphate + Isopentenyl diphosphate → Farnesyl diphosphate + Diphosphate in the cytosol. Geranyltranstransferase (EC 2.5.1.10), encoded by WP_006563965.1.
- Farnesyl diphosphate + 5 Isopentenyl diphosphate → All-trans-Octaprenyl diphosphate + 5 Diphosphate in the cytosol. Octaprenyl pyrophosphate synthase (EC 2.5.1.90), encoded by WP_006564917.1.
- 4-Hydroxybenzoate + All-trans-Octaprenyl diphosphate → 3-Octaprenyl-4-hydroxybenzoate + Diphosphate in the cytosol. Hydroxybenzoate octaprenyltransferase (EC 2.5.1.39), encoded by mqnP [WP_006564102_1].
- 3-Octaprenyl-4-hydroxybenzoate + H+ → 2-Octaprenylphenol + CO2 in the cytosol. Octaprenyl-hydroxybenzoate decarboxylase (EC 4.1.1.98), encoded by HXS61_RS05240 [WP_006563819_1] or WP_006564640.1.
- 2-Octaprenylphenol + 0.5 O2 → 2-Octaprenyl-6-hydroxyphenol in the cytosol. 2-Octaprenylphenol hydroxylase, no gene assigned.
- Farnesyl diphosphate + 8 Isopentenyl diphosphate → 8 Diphosphate + Undecaprenyl diphosphate in the cytosol. Undecaprenyl diphosphate synthase (EC 2.5.1, 2.5.1.31, 2.5.1.), encoded by WP_006564469.1.
- FADH2 + 2 Fe3+ → FAD + 2 Fe2+ + 2 H+ in the cytosol. Fe(III) reduction, no gene assigned.
- Fe2+ + Protoporphyrin → 2 H+ + Protoheme in the cytosol. Ferrochelatase (EC 4.99.1.1), encoded by hemH [WP_006564431_1].
- ATP + GDP → AMP + H+ + Guanosine 3',5'-bis(diphosphate) in the cytosol. GDP diphosphokinase (EC 2.7.6.5), encoded by WP_006564030.1.
- H2O + Guanosine 3',5'-bis(diphosphate) → GDP + Diphosphate in the cytosol. Guanosine-3',5'-bis(diphosphate) 3'-diphosphatase (EC 3.1.7.2), encoded by WP_006564030.1.
- GTP + H2O → 2-Amino-4-hydroxy-6-(erythro-1,2,3-trihydroxypropyl)dihydropteridine triphosphate + Formate + H+ in the cytosol. GTP cyclohydrolase I (EC 3.5.4.16), encoded by folE [WP_006564753_1] or WP_006564799.1.
- 2-Amino-4-hydroxy-6-(erythro-1,2,3-trihydroxypropyl)dihydropteridine triphosphate + H2O → Dihydroneopterin monophosphate + H+ + Diphosphate in the cytosol. Dihydroneopterin triphosphate pyrophosphatase (EC 3.6.1.67), encoded by WP_006564352.1 or WP_006564814.1 or HXS61_RS03140 [WP_006565159_1].
- Dihydroneopterin monophosphate + H2O → Dihydroneopterin + Phosphate in the cytosol. Dihydroneopterin monophosphate dephosphorylase (EC 3.6.1.-), encoded by WP_006564352.1 or WP_006564814.1 or HXS61_RS03140 [WP_006565159_1].
- ATP + GTP → AMP + Guanosine 3'-diphosphate 5'-triphosphate + H+ in the cytosol. GTP diphosphokinase (EC 2.7.6.5), encoded by WP_006564030.1.
- Guanosine 3'-diphosphate 5'-triphosphate + H2O → GTP + Diphosphate in the cytosol. Guanosine 3'-diphosphate 5'-triphosphate 3'-diphosphatase (EC 3.1.7.2), encoded by WP_006564030.1.
- 4-Methyl-5-(2-hydroxyethyl)-thiazole + ATP → 4-Methyl-5-(2-phosphoethyl)-thiazole + ADP + H+ in the cytosol. Hydroxyethylthiazole kinase (EC 2.7.1.50), no gene assigned.
- 4-Amino-5-hydroxymethyl-2-methylpyrimidine + ATP → 4-Amino-2-methyl-5-phosphomethylpyrimidine + ADP + H+ in the cytosol. Hydroxymethylpyrimidine kinase (ATP) (EC 2.7.1.49), encoded by thiE [WP_006563816_1].
- 4-Amino-2-methyl-5-phosphomethylpyrimidine + ATP → 2-Methyl-4-amino-5-hydroxymethylpyrimidine diphosphate + ADP in the cytosol. Phosphomethylpyrimidine kinase (EC 2.7.4.7), encoded by thiE [WP_006563816_1].
- H+ + 1-hydroxy-2-methyl-2-(E)-butenyl 4-diphosphate + NADH → H2O + Isopentenyl diphosphate + NAD+ in the cytosol. 1-hydroxy-2-methyl-2-(E)-butenyl 4-diphosphate reductase (ipdp) (EC 1.17.1.2), encoded by WP_006564638.1 or WP_006564848.1.
- 3-Methyl-2-oxobutanoate + H2O + 5,10-Methylenetetrahydrofolate → 2-Dehydropantoate + 5,6,7,8-Tetrahydrofolate in the cytosol. 3-methyl-2-oxobutanoate hydroxymethyltransferase (EC 2.1.2.11), encoded by panB [WP_006564369_1].
- 2-Dehydropantoate + H+ + NADPH → NADP+ + (R)-Pantoate in the cytosol. 2-dehydropantoate 2-reductase (EC 1.1.1.169), encoded by WP_006563889.1.
- H2O + NAD+ → AMP + 2 H+ + NMN in the cytosol. NAD diphosphatase (EC 3.6.1.9), encoded by HXS61_RS04680 [WP_034375129_1].
- ATP + H+ + NMN → NAD+ + Diphosphate in the cytosol. Nicotinamide-nucleotide adenylyltransferase (EC 2.7.7.18), encoded by WP_006563953.1.
- ATP + NAD+ → ADP + H+ + NADP+ in the cytosol. NAD kinase (EC 2.7.1.23), encoded by WP_040499281.1.
- ATP + Deamino-NAD+ + Ammonium → AMP + H+ + NAD+ + Diphosphate in the cytosol. NAD synthase (nh3) (EC 6.3.1.5), encoded by WP_040499086.1.
- H2O + Nicotinamide → Nicotinate + Ammonium in the cytosol. Nicotinamidase (EC 3.5.1.19), encoded by HXS61_RS01255 [WP_034376795_1].
- 5'-Deoxyadenosine + H2O → 5'-deoxyribose + Adenine in the cytosol. 5'-deoxyadenosine nuclosidase, no gene assigned.
- [2Fe-2S] iron-sulfur cluster + S-Adenosyl-L-methionine + Dethiobiotin → [2Fe-1S] desulfurated iron-sulfur cluster + Biotin + 5'-Deoxyadenosine + H+ + L-Methionine in the cytosol. Biotin synthase, no gene assigned.
- [2Fe-1S] desulfurated iron-sulfur cluster + IscS with bound sulfur + IscU scaffold protein → 4 H+ + IscS sulfur acceptor protein + IscU with bound [2Fe-2S] cluster in the cytosol. ISC [2Fe-2S] regeneration, encoded by HXS61_RS08495 [WP_006564381_1] and HXS61_RS08490 [WP_006564382_1].
- L-Cysteine + IscS sulfur acceptor protein → L-Alanine + IscS with bound sulfur in the cytosol. ISC Cysteine desulfuration, encoded by HXS61_RS08495 [WP_006564381_1].
- 4 H+ + IscU with bound [2Fe-2S] cluster → [2Fe-2S] iron-sulfur cluster + IscU scaffold protein in the cytosol. ISC [2Fe-2S] Transfer, encoded by HXS61_RS08495 [WP_006564381_1] and HXS61_RS08490 [WP_006564382_1].
- Coproporphyrinogen III + 2 H+ + O2 → 2 CO2 + 2 H2O + Protoporphyrinogen IX in the cytosol. Coproporphyrinogen oxidase (O2 required) (EC 1.3.3.3), encoded by WP_006563844.1 and WP_006563983.1.
- 1.5 O2 + Protoporphyrinogen IX → 3 H2O + Protoporphyrin in the cytosol. Protoporphyrinogen oxidase (aerobic) (EC 1.3.3.4), encoded by WP_006563826.1 or prmC [WP_034376224_1].
- L-Glutamate 1-semialdehyde ⇌ 5-Amino-4-oxopentanoate in the cytosol. Glutamate-1-semialdehyde aminotransferase (EC 5.4.3.8), encoded by WP_006564152.1.
- 2 5-Amino-4-oxopentanoate → H+ + 2 H2O + Porphobilinogen in the cytosol. Porphobilinogen synthase (EC 4.2.1.24), encoded by hemB [WP_040499055_1].
- H2O + 4 Porphobilinogen → Hydroxymethylbilane + 4 Ammonium in the cytosol. Hydroxymethylbilane synthase (EC 4.3.1.8), encoded by hemC [WP_006564914_1].
- Hydroxymethylbilane → H2O + Uroporphyrinogen III in the cytosol. Uroporphyrinogen-III synthase (EC 4.2.1.75), encoded by WP_006564472.1.
- 4 H+ + Uroporphyrinogen III → 4 CO2 + Coproporphyrinogen III in the cytosol. Uroporphyrinogen decarboxylase (uroporphyrinogen III) (EC 4.1.1.37), encoded by WP_006563918.1.
- L-Glutamyl-tRNA(Glu) + H+ + NADPH → L-Glutamate 1-semialdehyde + NADP+ + TRNA (Glu) in the cytosol. Glutamyl-tRNA reductase (EC 1.2.1.70), encoded by hemA [WP_006564916_1].
- ATP + L-Glutamate + TRNA (Glu) → AMP + L-Glutamyl-tRNA(Glu) + Diphosphate in the cytosol. Glutamyl-tRNA synthetase (EC 6.1.1.24), encoded by WP_006564944.1 and gltX [WP_040499098_1].

Genes: mltG, WP_006564350.1, WP_006563962.1, HXS61_RS06155, WP_006564565.1, WP_006563844.1, WP_006563983.1, HXS61_RS01015, HXS61_RS06615, WP_006564045.1, WP_006563965.1, WP_006564638.1, WP_006564848.1, WP_006564352.1, WP_006564814.1, HXS61_RS03140, WP_006564051.1, WP_006563889.1, WP_073115640.1, dxs, hemH, HXS61_RS00765, WP_006564693.1, WP_006564152.1, WP_006564030.1, hemA, WP_006564944.1, gltX, folE, WP_006564799.1, mqnP, hemC, thiE, HXS61_RS08495, HXS61_RS08490, ispF, panB, HXS61_RS04680, WP_040499281.1, WP_040499086.1, WP_006563953.1, HXS61_RS01255, nadC, WP_006564917.1, HXS61_RS05240, WP_006564640.1, WP_006564438.1, WP_006564105.1, WP_006564069.1, WP_006564070.1, HXS61_RS06780, hemB, WP_006563910.1, WP_006563826.1, prmC, coaD, ribH, ribE, WP_050780155.1, WP_006564469.1, WP_006564472.1, WP_006563918.1